Selenocompound metabolism - Methanocaldococcus bathoardescens
KEGG pathway mjh00450
Organism: Methanocaldococcus bathoardescens (Prokaryotes > Archaea > Methanobacteriota > Methanocaldococcus)
Genes are placed on KEGG's reference pathway by orthology. The organism may not use every step.
Class: Metabolism > Metabolism of other amino acids

Reactions:
  L-Seryl-tRNA(Sec) + Selenophosphoric acid => L-Selenocysteinyl-tRNA(Sec). L-Seryl-tRNA(Sec) + Selenophosphoric acid <=> L-Selenocysteinyl-tRNA(Sec) + Orthophosphate (R08219, EC 2.9.1.1). Catalysed by L-seryl-tRNA(Ser) seleniumtransferase: JH146_1643.
  O-Phosphoseryl-tRNA(Sec) + Selenophosphoric acid => L-Selenocysteinyl-tRNA(Sec). O-Phosphoseryl-tRNA(Sec) + Selenophosphoric acid + H2O <=> L-Selenocysteinyl-tRNA(Sec) + 2 Orthophosphate (R08224, EC 2.9.1.2). Catalysed by O-phospho-L-seryl-tRNASec:L-selenocysteinyl-tRNA synthase: JH146_0832.
  Selenate => Adenylyl selenate. ATP + Selenate <=> Diphosphate + Adenylyl selenate (R04929, EC 2.7.7.4). Catalysed by sulfate adenylyltransferase: JH146_0069.
  Selenohomocysteine => L-Selenomethionine. Selenohomocysteine + 5-Methyltetrahydropteroyltri-L-glutamate <=> L-Selenomethionine + Tetrahydropteroyltri-L-glutamate (R09365, EC 2.1.1.14). Catalysed by 5-methyltetrahydropteroyltriglutamate--homocysteine methyltransferase: JH146_1513.
  L-Selenomethionine => Selenomethionyl-tRNA(Met). ATP + L-Selenomethionine + tRNA(Met) <=> AMP + Diphosphate + Selenomethionyl-tRNA(Met) (R04773, EC 6.1.1.10). Catalysed by methionyl-tRNA synthetase: JH146_0461.
  L-Seryl-tRNA(Sec) => O-Phosphoseryl-tRNA(Sec). L-Seryl-tRNA(Sec) + ATP <=> O-Phosphoseryl-tRNA(Sec) + ADP (R08223, EC 2.7.1.164). Catalysed by O-phosphoseryl-tRNA(Sec) kinase: JH146_0135.

Other genes on the map:
  JH146_0137: thioredoxin reductase [K28388; EC 1.8.98.8]
